Heparin biosynthesis in Thelazia callipaeda

Class: Glycan metabolism. Proteins placed by automatic annotation (unreviewed entries).

Member: heparosan-N-sulfate-glucuronate 5-epimerase (EC 5.1.3.17). Genes: TCLT_LOCUS6427 (A0A0N5D0U5)
  [heparosan-N-sulfate](n) = [heparan-N-sulfate](n) [RHEA:20197]
Other members. Genes: TCLT_LOCUS2533 (A0A0N5CQN2)
